EMBL GEMs Cellulosilyticum ruminicola JCM 14822: Exchange and demand reactions
Organism: Cellulosilyticum ruminicola JCM 14822
152 reactions.

Boundary reactions, extracellular space, both ways: D-Glucose; H2O; 2',3'-Cyclic AMP; 2',3'-Cyclic CMP; 2',3'-Cyclic GMP; 2',3'-Cyclic UMP; H+; 2 Hydroxymethyl phenol; L-Leucine; 3'-AMP; 3'-cmp; 3'-GMP; L-alanine-D-glutamate-meso-2,6-diaminoheptanedioate; 3'-UMP; L-Alanine; Chloride; 5-Methylthio-D-ribose; L-Arabinose; Acetaldehyde; Acetate; Choline; Phosphate; Riboflavin; Adenosine; Ammonium; D-Alanyl-D-alanine; L-Cysteine; D-Alanine; L-Glutamine; Glycine; L-Arginine; Cys-Gly; Maltose; Amylose (n=300 repeat units, alpha-1,4-glc); N-Acetyl-D-glucosamine(anhydrous)N-Acetylmuramic acid; Fe3+; Arbutin; L-Lysine; L-Aspartate; Potassium; L-Proline; Cellobiose; Methanol; Alpha Methyl D glucoside; Beta Methylglucoside; Butyrate (n-C4:0); Calcium; 1,5-Diaminopentane; Cellulose (n=4 repeating units); Magnesium; Mn2+; Co2+; Zinc; Succinate; Formate; CO2; Cu2+; O2; L-Glutamate; Decanoate (n-C10:0); Deoxyribose; D-Serine; Celluose (n=500 repeating units, beta-1,4 glc); D-Galacturonate; Ethanolamine; Ethanol; H2; Fe2+; Enterochelin; Fe-enterobactin; Folate; D-Fructose; Reduced glutathione; D-Glucuronate; Beta-1,3/1,4-glucan (Barley, n=1500, Glc beta1->3,4 Glc); Beta-1,3/1,4-glucan (Barley, n=6, Glc beta1->3,4 Glc); Beta-1,3/1,4-glucan (Barley, n=4, Glc beta1->3,4 Glc); Glycerol 3-phosphate; Glycine betaine; Glycolate; Glycogen (n=1500 repeat units) (glc alpha 1,4/6 glc); Glycerol; Guanosine; Oxidized glutathione; Hydrogen peroxide; Guanine; Hydrogen sulfide; 4-Hydroxyphenylacetate; Hydroquinone; Hypoxanthine; Hexanoate (n-C6:0); Indole 3 acetaldehyde; L-Isoleucine; Alpha L Arabinan; Lactose; Laminaribiose; Laminarin (n=30 repeat units, beta -1,3 glc); Maltoheptaose; Two linked disacharide pentapeptide murein units (uncrosslinked, middle of chain); Two disacharide linked murein units, pentapeptide crosslinked tetrapeptide (A2pm->D-ala) (middle of chain); Two disacharide linked murein units, pentapeptide corsslinked tripeptide (A2pm->A2pm) (middle of chain); Three linked disacharide pentapeptide murein units (uncrosslinked, middle of chain); Three disacharide linked murein units (pentapeptide crosslinked tetrapeptide (A2pm->D-ala) tetrapeptide corsslinked tetrapeptide (A2pm->D-ala)) (middle of chain); Two disacharide linked murein units, tetrapeptide corsslinked tetrapeptide (A2pm->D-ala) (middle of chain); Three disacharide linked murein units (tetrapeptide crosslinked tetrapeptide (A2pm->D-ala) & tetrapeptide corsslinked tetrapeptide (A2pm->D-ala)) (middle of chain); Two linked disacharide pentapeptide and tetrapeptide murein units (uncrosslinked, middle of chain); Two linked disacharide tetrapeptide murein units (uncrosslinked, middle of chain); Two linked disacharide tetrapeptide and tripeptide murein units (uncrosslinked, middle of chain); Two linked disacharide pentapeptide and tripeptide murein units (uncrosslinked, middle of chain); Melibiose; L-Methionine; Molybdate; Undecaprenyl-diphospho-N-acetylmuramoyl-(N-acetylglucosamine)-L-ala-D-glu-meso-2,6-diaminopimeloyl-D-ala-D-ala; Undecaprenyl diphosphate; Methanesulfonate; Nitrogen; Nitrite; Nitrate; Uridine; Undecaprenyl diphosphate galactose-rhamnose-mannose-abequose-acetyl; Octanoate (n-C8:0); Phenylacetic acid; Phthiocerol dimycocerosate A (Mtb); (R)-Pantothenate; Propionate (n-C3:0); Putrescine; Pyruvate; Sulfate; L-Valine; Spermidine; Urea; D-Ribose; Salmochelin-S4; Salicin; Sulfur; L-tartrate; Thymine; Toluene; Undecaprenyl phosphate; Xanthosine; Xylan (12 backbone units, 3 glcur side chain); Xylan (4 backbone units, 1 glcur side chain); Xylan (8 backbone units, 2 glcur side chain); Xylotriose; D-Xylose; Xylobiose; L-Xylulose.

Boundary reactions, cytosol, leaves the system: 4-Hydroxy-benzyl alcohol; 5'-deoxyribose; Bis-molybdopterin guanine dinucleotide; (2R,4S)-2-methyl-2,3,3,4-tetrahydroxytetrahydrofuran; Siroheme.